EMBL GEMs Holophaga foetida DSM 6591: Lipids
Organism: Holophaga foetida DSM 6591
7 reactions and 4 genes.
The model file names no subsystems; reactions are grouped by the subsystem or pathway that their identifiers have in BiGG, VMH, KEGG or MetaCyc, so a group may be only a fragment of its pathway.

1. Acetyl CoA C acyltransferase  decanoyl CoA (ACACT5r_1), EC 2.3.1.16
   Acetyl-CoA + Decanoyl CoA ⇌ 3-Oxododecanoyl-CoA + CoA  (cytosol)

2. Acetyl CoA C acyltransferase  dodecanoyl CoA (ACACT6r_1)
   Acetyl-CoA + Dodecanoyl CoA n C120CoA ⇌ 3-Oxotetradecanoyl-CoA + CoA  (cytosol)

3. Acyl CoA dehydrogenase  2 methylbutnoyl CoA (ACOAD20), EC 1.3.99.2
   O2 + 2 2-Methylbutanoyl-CoA → 2 H2O + 2 Trans-2-Methylbut-2-enoyl-CoA  (cytosol)
   Genes: WP_084053636.1

4. Acyl CoA dehydrogenase  decanoyl CoA (ACOAD4_1), EC 1.1.1, 1.3.99.3
   NAD+ + Decanoyl CoA ⇌ Trans-Dec-2-enoyl-CoA + H+ + NADH  (cytosol)
   Genes: WP_005033837.1

5. Acyl CoA dehydrogenase  dodecanoyl CoA (ACOAD5_1)
   NAD+ + Dodecanoyl CoA n C120CoA ⇌ H+ + NADH + Trans Dodec 2 enoyl CoA  (cytosol)
   Genes: WP_005033837.1

6. 3 hydroxyacyl CoA dehydrogenase (HACOADr)
   NAD+ + 3-Hydroxy-2-methylpropanoate → H+ + NADH + S Methylmalonate semialdehyde  (cytosol)

7. B-ketoacyl synthetase (n-C14:0) (KAS2), EC 2.3.1.41
   Acetyl-CoA + 17 H+ + 6 Malonyl-CoA + 12 NADPH → 6 CO2 + 7 CoA + 5 H2O + 12 NADP+ + Tetradecanoate (n-C14:0)  (cytosol)
   Genes: WP_005036957.1 and WP_026939471.1

Genes: WP_084053636.1, WP_005033837.1, WP_005036957.1, WP_026939471.1